One subsystem of EMBL GEMs Pedobacter cryoconitis PAMC 27485, a genome-scale metabolic model of Pedobacter cryoconitis PAMC 27485: 5 reactions and 3 genes.
The model file names no subsystems; reactions are grouped by the subsystem or pathway that their identifiers have in BiGG, VMH, KEGG or MetaCyc, so a group may be only a fragment of its pathway.

reaction | equation | compartment | EC | gene rule | PMID
3-hydroxyacyl-CoA dehydratase (3-hydroxyisobutyryl-CoA) (mitochondria) | H2O + 2-Methylprop-2-enoyl-CoA → (S)-3-Hydroxyisobutyryl-CoA | cytosol | 4.2.1.17 | - | -
2 Methylprop 2 enoyl CoA  2 Methylbut 2 enoyl CoA | H2O + Trans-2-Methylbut-2-enoyl-CoA ⇌ (S)-3-Hydroxy-2-methylbutyryl-CoA | cytosol | 4.2.1.17 | WP_068404112.1 | -
3 hydroxyacyl CoA dehydrogenase  2 Methylacetoacetyl CoA | Nicotinamide adenine dinucleotide + (S)-3-Hydroxy-2-methylbutyryl-CoA ⇌ H+ + Nicotinamide adenine dinucleotide - reduced + 2-Methyl-3-acetoacetyl-CoA | cytosol | 1.1.1.35 | WP_068405803.1 | -
2-Methylacetyl-CoA thiolase | Coenzyme A + 2-Methyl-3-acetoacetyl-CoA → Acetyl-CoA + Propanoyl-CoA | cytosol | 2.3.1.9 | WP_068405806.1 | -
2-oxoisovalerate dehydrogenase (acylating; 3-methyl-2-oxopentanoate) | (S)-3-Methyl-2-oxopentanoate + Coenzyme A + Nicotinamide adenine dinucleotide → CO2 + Nicotinamide adenine dinucleotide - reduced + 2-Methylbutanoyl-CoA | cytosol | 1.2.1.25 | - | -

Genes: WP_068404112.1, WP_068405803.1, WP_068405806.1

Subsystem: Valine, leucine and isoleucine degradation